Pathway: alpha-Linolenic acid metabolism - Deefgea piscis
KEGG pathway dee00592
Organism: Deefgea piscis (Prokaryotes > Bacteria > Betaproteobacteria > Deefgea)
Derived from the reference map by orthology, which does not show that the pathway is active here.
Class: Metabolism > Lipid metabolism

## Reactions
- 3-Oxo-OPC8-CoA => OPC6-CoA. OPC6-CoA + Acetyl-CoA <=> CoA + 3-Oxo-OPC8-CoA (R07891, EC 2.3.1.16). Catalysed by acetyl-CoA acyltransferase: HQN60_14130.
- 3-Oxo-OPC6-CoA => OPC4-CoA. OPC4-CoA + Acetyl-CoA <=> CoA + 3-Oxo-OPC6-CoA (R07895, EC 2.3.1.16). Catalysed by acetyl-CoA acyltransferase: HQN60_14130.
- 3-Oxo-OPC4-CoA => (+)-7-Isojasmonic acid CoA. (+)-7-Isojasmonic acid CoA + Acetyl-CoA <=> CoA + 3-Oxo-OPC4-CoA (R07899, EC 2.3.1.16). Catalysed by acetyl-CoA acyltransferase: HQN60_14130.
- Phosphatidylcholine => (9Z,12Z,15Z)-Octadecatrienoic acid. Phosphatidylcholine + H2O <=> 1-Acyl-sn-glycero-3-phosphocholine + (9Z,12Z,15Z)-Octadecatrienoic acid (R07859, EC 3.1.1.4). Catalysed by phospholipase A1/A2: HQN60_05170.
- Phosphatidylcholine => (9Z,12Z,15Z)-Octadecatrienoic acid. Phosphatidylcholine + H2O <=> 2-Acyl-sn-glycero-3-phosphocholine + (9Z,12Z,15Z)-Octadecatrienoic acid (R07860, EC 3.1.1.32). Catalysed by phospholipase A1/A2: HQN60_05170.
